# Homologous recombination - Paenibacillus rhizovicinus
KEGG pathway prz03440
Organism: Paenibacillus rhizovicinus (Prokaryotes > Bacteria > Bacilli > Paenibacillus)
Genes are placed on KEGG's reference pathway by orthology. The organism may not use every step.
Class: Genetic Information Processing > Replication and repair

[Genes]
pnp (GZH47_03670): polyribonucleotide nucleotidyltransferase [K00962; EC 2.7.7.8]
ruvC (GZH47_27600): crossover junction endodeoxyribonuclease RuvC [K01159; EC 3.1.21.10]
dnaB (GZH47_16365): replicative DNA helicase [K02314; EC 5.6.2.3]
GZH47_05880: DNA primase [K02316; EC 2.7.7.101]
GZH47_33325: toprim domain-containing protein [K02316; EC 2.7.7.101]
polA (GZH47_26160): DNA polymerase I [K02335; EC 2.7.7.7]
GZH47_07065: DNA polymerase III subunit alpha [K02337; EC 2.7.7.7]
dnaE (GZH47_33615): DNA polymerase III subunit alpha [K02337; EC 2.7.7.7]
dnaN (GZH47_16195): DNA polymerase III subunit beta [K02338; EC 2.7.7.7]
dnaN (GZH47_17320): DNA polymerase III subunit beta [K02338; EC 2.7.7.7]
GZH47_32165: DNA polymerase III subunit beta [K02338; EC 2.7.7.7]
dnaN (GZH47_33360): DNA polymerase III subunit beta [K02338; EC 2.7.7.7]
holA (GZH47_06145): DNA polymerase III subunit delta [K02340; EC 2.7.7.7]
holB (GZH47_16100): DNA polymerase III subunit delta' [K02341; EC 2.7.7.7]
GZH47_10345: 3'-5' exonuclease [K02342; EC 2.7.7.7]
GZH47_27835: 3'-5' exonuclease [K02342; EC 2.7.7.7]
dnaX (GZH47_14925): DNA polymerase III subunit gamma/tau [K02343; EC 2.7.7.7]
ssb (GZH47_16325): single-strand DNA-binding protein [K03111]
topB (GZH47_29600): DNA topoisomerase III [K03169; EC 5.6.2.1]
ruvA (GZH47_27605): holliday junction DNA helicase RuvA [K03550]
ruvB (GZH47_27610): Holliday junction branch migration DNA helicase RuvB [K03551; EC 5.6.2.4]
recO (GZH47_05905): DNA repair protein RecO (recombination protein O) [K03584]
recF (GZH47_16185): DNA replication and repair protein RecF [K03629]
recN (GZH47_05040): DNA repair protein RecN (Recombination protein N) [K03631]
recQ (GZH47_06985): DNA helicase RecQ [K03654; EC 5.6.2.4]
recG (GZH47_28870): ATP-dependent DNA helicase RecG [K03655; EC 5.6.2.4]
GZH47_03335: AAA family ATPase [K03657; EC 5.6.2.4]
GZH47_03390: ATP-binding domain-containing protein [K03657; EC 5.6.2.4]
pcrA (GZH47_18665): DNA helicase PcrA [K03657; EC 5.6.2.4]
GZH47_22030: ATP-dependent helicase [K03657; EC 5.6.2.4]
GZH47_24515: UvrD-helicase domain-containing protein [K03657; EC 5.6.2.4]
GZH47_32525: ATP-dependent helicase [K03657; EC 5.6.2.4]
GZH47_33310: UvrD-helicase domain-containing protein [K03657; EC 5.6.2.4]
GZH47_03725: PolC-type DNA polymerase III [K03763; EC 2.7.7.7]
priA (GZH47_28795): primosomal protein N' [K04066; EC 5.6.2.4]
recR (GZH47_14915): recombination protein RecR [K06187]
recJ (GZH47_27680): single-stranded-DNA-specific exonuclease [K07462; EC 3.1.-.-]
dnaI (GZH47_07580): primosomal protein DnaI [K11144]
addB (GZH47_06020): helicase-exonuclease AddAB subunit AddB [K16899; EC 5.6.2.4, 3.1.-.-]
